Organism: Chitinophaga ginsengisegetis. Proteins placed by automatic annotation (unreviewed entries).

Sub-pathway: 5-aminolevulinate from L-glutamyl-tRNA(Glu)
Step 1 of 2: glutamyl-tRNA reductase (EC 1.2.1.70). Genes: hemA (SAMN05660461_3124, A0A1T5NYL8)
  (S)-4-amino-5-oxopentanoate + tRNA(Glu) + NADP(+) = L-glutamyl-tRNA(Glu) + NADPH + H(+) [RHEA:12344]
Step 2 of 2: glutamate-1-semialdehyde 2,1-aminomutase (EC 5.4.3.8). Genes: hemL (SAMN05660461_3130, A0A1T5NYK3)
  (S)-4-amino-5-oxopentanoate = 5-aminolevulinate [RHEA:14265]

Sub-pathway: coproporphyrinogen-III from 5-aminolevulinate
Step 1 of 4: porphobilinogen synthase (EC 4.2.1.24). Genes: SAMN05660461_3129 (A0A1T5NZK0)
  2 5-aminolevulinate = porphobilinogen + 2 H2O + H(+) [RHEA:24064]
Step 4 of 4: uroporphyrinogen decarboxylase (EC 4.1.1.37). Genes: hemE (SAMN05660461_3127, A0A1T5NYF7)
  uroporphyrinogen III + 4 H(+) = coproporphyrinogen III + 4 CO2 [RHEA:19865]

Sub-pathway: protoporphyrinogen-IX from coproporphyrinogen-III (AdoMet route)
Step 1 of 1: coproporphyrinogen dehydrogenase (EC 1.3.98.3). Genes: SAMN05660461_4270 (A0A1T5P6K1)
  coproporphyrinogen III + 2 S-adenosyl-L-methionine = protoporphyrinogen IX + 2 5'-deoxyadenosine + 2 L-methionine + 2 CO2 [RHEA:15425]

Pathway: protoporphyrin-IX biosynthesis (porphyrin-containing compound metabolism) in Chitinophaga ginsengisegetis.
